Fatty acid beta-oxidation in Halobellus limi

Class: Lipid metabolism. Proteins placed by automatic annotation (unreviewed entries).

Other members. Genes: SAMN04488133_0667 (A0A1H5UNY2), SAMN04488133_2612 (A0A1H6AZH5)
